L-histidine biosynthesis in Methanocaldococcus villosus KIN24-T80

Class: Amino-acid biosynthesis. Proteins placed by automatic annotation (unreviewed entries).

Sub-pathway: L-histidine from 5-phospho-alpha-D-ribose 1-diphosphate
Step 1 of 9: ATP phosphoribosyltransferase (EC 2.4.2.17). Genes: hisG (J422_03149, N6V212)
  1-(5-phospho-beta-D-ribosyl)-ATP + diphosphate = 5-phospho-alpha-D-ribose 1-diphosphate + ATP [RHEA:18473]
Step 2 of 9: phosphoribosyl-ATP diphosphatase (EC 3.6.1.31). Genes: hisE (J422_04033, N6VSJ4)
  1-(5-phospho-beta-D-ribosyl)-ATP + H2O = 1-(5-phospho-beta-D-ribosyl)-5'-AMP + diphosphate + H(+) [RHEA:22828]
Step 3 of 9: phosphoribosyl-AMP cyclohydrolase (EC 3.5.4.19). Genes: hisI (J422_02280, N6UVX2)
  1-(5-phospho-beta-D-ribosyl)-5'-AMP + H2O = 1-(5-phospho-beta-D-ribosyl)-5-[(5-phospho-beta-D-ribosylamino)methylideneamino]imidazole-4-carboxamide [RHEA:20049]
Step 4 of 9: 1-(5-phosphoribosyl)-5-[(5-phosphoribosylamino)methylideneamino]imidazole-4-carboxamide isomerase (EC 5.3.1.16). Genes: hisA (J422_06025, N6UTU5)
  1-(5-phospho-beta-D-ribosyl)-5-[(5-phospho-beta-D-ribosylamino)methylideneamino]imidazole-4-carboxamide = 5-[(5-phospho-1-deoxy-D-ribulos-1-ylimino)methylamino]-1-(5-phospho-beta-D-ribosyl)imidazole-4-carboxamide [RHEA:15469]
Step 5 of 9: imidazole glycerol-phosphate synthase (EC 4.3.2.10); glutaminase (EC 3.5.1.2). Genes: hisH (J422_03713, N6UV28)
  5-[(5-phospho-1-deoxy-D-ribulos-1-ylimino)methylamino]-1-(5-phospho-beta-D-ribosyl)imidazole-4-carboxamide + L-glutamine = D-erythro-1-(imidazol-4-yl)glycerol 3-phosphate + 5-amino-1-(5-phospho-beta-D-ribosyl)imidazole-4-carboxamide + L-glutamate + H(+) [RHEA:24793]
  L-glutamine + H2O = L-glutamate + NH4(+) [RHEA:15889]
Step 6 of 9: imidazoleglycerol-phosphate dehydratase (EC 4.2.1.19). Genes: hisB (J422_06912, N6VP40)
  D-erythro-1-(imidazol-4-yl)glycerol 3-phosphate = 3-(imidazol-4-yl)-2-oxopropyl phosphate + H2O [RHEA:11040]
Step 7 of 9: histidinol-phosphate transaminase (EC 2.6.1.9). Genes: hisC (J422_03308, N6VSS9)
  L-histidinol phosphate + 2-oxoglutarate = 3-(imidazol-4-yl)-2-oxopropyl phosphate + L-glutamate [RHEA:23744]
Step 9 of 9: histidinol dehydrogenase (EC 1.1.1.23). Genes: hisD (J422_00416, N6UWQ9)
  L-histidinol + 2 NAD(+) + H2O = L-histidine + 2 NADH + 3 H(+) [RHEA:20641]
